A KEGG organism pathway
Organism: Aerococcus viridans (Prokaryotes > Bacteria > Bacilli > Aerococcus)
Projected from a reference pathway through KEGG orthologs, so not all of it need apply to this organism.

## Genes
  eno (AWM76_04775): enolase [K01689; EC 4.2.1.11]
  AWM76_07550: polyribonucleotide nucleotidyltransferase [K00962; EC 2.7.7.8]
  AWM76_04825: ribonuclease R [K12573; EC 3.1.13.1]
  AWM76_01600: DEAD/DEAH box helicase [K05592; EC 5.6.2.7]
  AWM76_03865: ATP-dependent helicase [K03654; EC 5.6.2.4]
  AWM76_01455: transcription termination factor Rho [K03628]
  AWM76_03710: ribonuclease Y [K18682; EC 3.1.-.-]
  AWM76_04315: ribonuclease J [K12574; EC 3.1.-.-]
  AWM76_07540: Zn-dependent hydrolase [K12574; EC 3.1.-.-]
  AWM76_03790: ATP-dependent 6-phosphofructokinase [K00850; EC 2.7.1.11]
  dnaK (AWM76_05660): molecular chaperone DnaK [K04043]
  groEL (AWM76_09500): molecular chaperone GroEL [K04077; EC 5.6.1.7]
  AWM76_04405: RNA degradosome polyphosphate kinase [K00937; EC 2.7.4.1]

This pathway is RNA degradation - Aerococcus viridans.
KEGG pathway avs03018
Class: Genetic Information Processing > Folding, sorting and degradation
